Quorum sensing - Pandoraea thiooxydans
KEGG pathway ptx02024
Organism: Pandoraea thiooxydans (Prokaryotes > Bacteria > Betaproteobacteria > Pandoraea)
Derived from the reference map by orthology, which does not show that the pathway is active here.
Class: Cellular Processes > Cellular community - prokaryotes

Quorum sensing (QS) is a regulatory system that allows bacteria to share information about cell density and adjust gene expression accordingly. All QS bacteria produce and release chemical signal molecules called autoinducers (AIs) that increase in concentration as a function of cell density. The most commonly studied AIs belong to one of the following three categories: acylated homoserine lactones, also referred to as AI-1, used by Gram-negative bacteria; peptide signals, used by Gram-positive bacteria; and AI-2, used by both Gram-negative and Gram-positive bacteria. QS can be divided into at least 4 steps: production of AIs by the bacterial cell; release of AIs, either actively or passively, into the surrounding environment; recognition of AIs by specific receptors; and leading to changes in gene regulation once they exceed a threshold concentration. The processes controlled by QS include virulence, competence, conjugation, antibiotic production, motility, sporulation, and biofilm formation.

[Interactions and regulation (reference wiring, genes placed by orthology)]
  Key: -> activation, -| inhibition, => induced expression, =| repressed expression, --- binding, -+- dissociation, ..> indirect effect, -/- lost interaction, ... state change.
  ABW99_00810 [rpfF] is linked to ABW99_00805 [gmr] via cis-2-Dodecenoic acid
  ABW99_20225 [crp] => ABW99_06605 [zur]

[Genes]
  ABW99_03360: RNA chaperone Hfq [K03666]
  ABW99_18725: anthranilate synthase component I [K01657; EC 4.1.3.27]
  ABW99_18720: aminodeoxychorismate/anthranilate synthase component II [K01658; EC 4.1.3.27]
  ABW99_03925: 3-deoxy-7-phosphoheptulonate synthase [K01626; EC 2.5.1.54]
  ABW99_19350: 3-deoxy-7-phosphoheptulonate synthase [K01626; EC 2.5.1.54]
  ABW99_17235: flagellar transcriptional activator FlhD [K02403]
  ABW99_17240: transcriptional regulator FlhC [K02402]
  ABW99_02370: DNA-binding response regulator [K07667]
  ABW99_02210: ABC transporter substrate-binding protein [K02055]
  ABW99_06025: ABC transporter substrate-binding protein [K02055]
  ABW99_07340: branched-chain amino acid ABC transporter substrate-binding protein [K02055]
  ABW99_07975: ABC transporter substrate-binding protein [K02055]
  ABW99_09755: dehydrogenase [K02055]
  ABW99_16675: hypothetical protein [K02055]
  ABW99_02200: ABC transporter permease [K02053]
  ABW99_06035: ABC transporter permease [K02053]
  ABW99_07355: ABC transporter permease [K02053]
  ABW99_07965: ABC transporter permease [K02053]
  ABW99_07970: ABC transporter permease [K02053]
  ABW99_09745: ABC transporter permease [K02053]
  ABW99_16655: hypothetical protein [K02053]
  ABW99_02215: ABC transporter permease [K02054]
  ABW99_07350: ABC transporter permease [K02054]
  ABW99_16660: hypothetical protein [K02054]
  ABW99_02205: Fe3+/spermidine/putrescine ABC transporter ATP-binding protein [K02052]
  ABW99_06030: ABC transporter [K02052]
  ABW99_07345: Fe3+/spermidine/putrescine ABC transporter ATP-binding protein [K02052]
  ABW99_07960: ABC transporter ATP-binding protein [K02052]
  ABW99_09750: spermidine/putrescine ABC transporter ATP-binding protein [K02052]
  ABW99_01675: branched-chain amino acid ABC transporter substrate-binding protein [K01999]
  ABW99_01770: amino acid ABC transporter substrate-binding protein [K01999]
  ABW99_02745: amino acid ABC transporter substrate-binding protein [K01999]
  ABW99_03800: branched chain amino acid ABC transporter substrate-binding protein [K01999]
  ABW99_07715: ABC transporter permease [K01999]
  ABW99_08080: ABC transporter substrate-binding protein [K01999]
  ABW99_09290: amino acid ABC transporter substrate-binding protein [K01999]
  ABW99_10850: ABC transporter substrate-binding protein [K01999]
  ABW99_13005: ABC transporter substrate-binding protein [K01999]
  ABW99_14760: branched-chain amino acid ABC transporter substrate-binding protein [K01999]
  ABW99_15540: branched chain amino acid ABC transporter substrate-binding protein [K01999]
  ABW99_17100: ABC transporter permease [K01999]
  ABW99_17115: branched-chain amino acid ABC transporter substrate-binding protein [K01999]
  ABW99_17640: branched chain amino acid ABC transporter substrate-binding protein [K01999]
  ABW99_19755: branched chain amino acid ABC transporter substrate-binding protein [K01999]
  ABW99_01775: ABC transporter permease [K01997]
  ABW99_02750: branched-chain amino acid ABC transporter permease [K01997]
  ABW99_03805: ABC transporter permease [K01997]
  ABW99_07720: ABC transporter permease [K01997]
  ABW99_08075: amino acid ABC transporter permease [K01997]
  ABW99_09285: amino acid ABC transporter [K01997]
  ABW99_10845: ABC transporter permease [K01997]
  ABW99_13010: inner-membrane translocator [K01997]
  ABW99_15545: ABC transporter permease [K01997]
  ABW99_17105: ABC transporter permease [K01997]
  ABW99_17125: ABC transporter permease [K01997]
  ABW99_19760: ABC transporter permease [K01997]
  ABW99_01780: ABC transporter permease [K01998]
  ABW99_02755: branched-chain amino acid ABC transporter permease [K01998]
  ABW99_03810: branched-chain amino acid ABC transporter permease [K01998]
  ABW99_07725: ABC transporter permease [K01998]
  ABW99_08070: ABC transporter permease [K01998]
  ABW99_09280: amino acid ABC transporter [K01998]
  ABW99_10840: amino acid ABC transporter [K01998]
  ABW99_13015: inner-membrane translocator [K01998]
  ABW99_17110: ABC transporter permease [K01998]
  ABW99_17130: hypothetical protein [K01995]
  ABW99_19765: ABC transporter ATP-binding protein [K01998]
  ABW99_02760: ABC transporter ATP-binding protein [K01995]
  ABW99_03815: ABC transporter ATP-binding protein [K01995]
  ABW99_07705: ABC transporter ATP-binding protein [K01995]
  ABW99_08065: ABC transporter ATP-binding protein [K01995]
  ABW99_09275: ABC transporter ATP-binding protein [K01995]
  ABW99_10835: ABC transporter ATP-binding protein [K01995]
  ABW99_13020: ABC transporter ATP-binding protein [K01995]
  ABW99_15555: ABC transporter ATP-binding protein [K01995]
  ABW99_17090: ABC transporter ATP-binding protein [K01995]
  ABW99_19770: ABC transporter ATP-binding protein [K01995]
  ABW99_01790: ABC transporter ATP-binding protein [K01996]
  livF (ABW99_02765): branched-chain amino acid ABC transporter ATP-binding protein [K01996]
  ABW99_03820: ABC transporter ATP-binding protein [K01996]
  ABW99_07710: ABC transporter ATP-binding protein [K01996]
  ABW99_08060: ABC transporter ATP-binding protein [K01996]
  ABW99_09270: ABC transporter ATP-binding protein [K01996]
  ABW99_10830: ABC transporter ATP-binding protein [K01996]
  ABW99_13025: ABC transporter ATP-binding protein [K01996]
  ABW99_15560: ABC transporter ATP-binding protein [K01996]
  ABW99_17095: ABC transporter ATP-binding protein [K01996]
  ABW99_17135: ABC transporter ATP-binding protein [K01996]
  ABW99_19775: ABC transporter ATP-binding protein [K01996]
  ABW99_00810: enoyl-CoA hydratase [K13816]
  ABW99_00805: cyclic di-GMP phosphodiesterase [K14051; EC 3.1.4.52]
  ABW99_19510: AMP-binding protein [K01897; EC 6.2.1.3]
  ABW99_20595: long-chain-fatty-acid--CoA ligase [K01897; EC 6.2.1.3]
  ABW99_20225: Crp/Fnr family transcriptional regulator [K10914]
  ABW99_06605: Fur family transcriptional regulator [K09823]
  ABW99_19975: riboflavin biosynthesis protein RibD [K11752; EC 3.5.4.26, 1.1.1.193]
  ABW99_00215: RND transporter [K18139]
  ABW99_05010: RND transporter [K18139]
  ABW99_08780: MarR family transcriptional regulator [K18139]
  ABW99_16690: RND transporter [K18139]
  ABW99_20440: multidrug transporter [K18139]
  ABW99_01340: ABC transporter substrate-binding protein [K02035]
  ABW99_01350: ABC transporter permease [K02033]
  ABW99_01335: ABC transporter permease [K02034]
  ABW99_01330: methionine ABC transporter ATP-binding protein [K02031]
  ABW99_01325: ABC transporter ATP-binding protein [K02032]
  ABW99_16915: membrane protein insertase YidC [K03217]
  ABW99_17975: preprotein translocase subunit SecE [K03073]
  ABW99_10370: preprotein translocase subunit SecG [K03075]
  ABW99_18140: preprotein translocase subunit SecY [K03076]
  ABW99_19230: preprotein translocase subunit YajC [K03210]
  ABW99_18925: preprotein translocase subunit SecA [K03070; EC 7.4.2.8]
  ABW99_14415: signal recognition particle-docking protein FtsY [K03110]
  ABW99_14545: protein-export chaperone SecB [K03071]
  ABW99_19025: signal recognition particle protein [K03106; EC 3.6.5.4]
  ABW99_03960: phosphoesterase [K01114; EC 3.1.4.3]
  ABW99_15810: hypothetical protein [K01114; EC 3.1.4.3]
